Organism: Oryza sativa Kitaake
Source: MapMan bin assignment (PLAZA 5.0)

Genes assigned to this bin (1):
- OsKitaake10g207900

MapMan bin: Protein modification > phosphorylation > CMGC protein kinase superfamily > CDK protein kinase families > protein kinase (CDKE/CDK8)
Identifier: 18.4.3.1.5
Parent bin: Protein modification > phosphorylation > CMGC protein kinase superfamily > CDK protein kinase families
